Phenylacetate degradation in Amaricoccus macauensis

Class: Aromatic compound metabolism. Proteins placed by automatic annotation (unreviewed entries).

Member: phenylacetate--CoA ligase (EC 6.2.1.30). Genes: HNP73_000608 (A0A840SFQ2)
  2-phenylacetate + ATP + CoA = phenylacetyl-CoA + AMP + diphosphate [RHEA:20956]
